Pathway: Pentose and glucuronate interconversions - Haloferax denitrificans MBLA0123
KEGG pathway hdr00040
Organism: Haloferax denitrificans MBLA0123
Projected from a reference pathway through KEGG orthologs, so not all of it need apply to this organism.
Only part of this genome's gene assignments is listed here.
Class: Metabolism > Carbohydrate metabolism

Reactions
  UDP-glucose <=> UDP-glucuronate. UDP-glucose + H2O + 2 NAD+ <=> UDP-glucuronate + 2 NADH + 2 H+ (R00286, EC 1.1.1.22). Catalysed by UDPglucose 6-dehydrogenase: aglM (ACOZ39_06780).
